Organism: Phyllobacterium bourgognense. Proteins placed by automatic annotation (unreviewed entries).

Sub-pathway: (S)-malate from isocitrate
Step 2 of 2: malate synthase (EC 2.3.3.9). Genes: glcB (C7476_101116, A0A368ZA63)
  glyoxylate + acetyl-CoA + H2O = (S)-malate + CoA + H(+) [RHEA:18181]

Pathway: glyoxylate cycle (carbohydrate metabolism) in Phyllobacterium bourgognense.
